# Pinene, camphor and geraniol degradation - Pseudochrobactrum algeriensis
KEGG pathway pscq00907
Organism: Pseudochrobactrum algeriensis (Prokaryotes > Bacteria > Alphaproteobacteria > Pseudochrobactrum)
Projected from a reference pathway through KEGG orthologs, so not all of it need apply to this organism.
Only part of this genome's gene assignments is listed here.
Class: Metabolism > Metabolism of terpenoids and polyketides

Reactions:
  3-Hydroxy-3-(4-methylpent-3-en-1-yl)glutaryl-CoA => 7-Methyl-3-oxo-6-octenoyl-CoA. 3-Hydroxy-3-(4-methylpent-3-en-1-yl)glutaryl-CoA <=> 7-Methyl-3-oxo-6-octenoyl-CoA + Acetate (R08090, EC 4.1.3.4). Catalysed by hydroxymethylglutaryl-CoA lyase: KHQ08_09445.
  (2E)-5-Methylhexa-2,4-dienoyl-CoA => 3-Hydroxy-5-methylhex-4-enoyl-CoA. (2E)-5-Methylhexa-2,4-dienoyl-CoA + H2O <=> 3-Hydroxy-5-methylhex-4-enoyl-CoA (R08093, EC 4.2.1.17). Catalysed by enoyl-CoA hydratase: KHQ08_03470, KHQ08_17805; 3-hydroxyacyl-CoA dehydrogenase / enoyl-CoA hydratase / 3-hydroxybutyryl-CoA epimerase: KHQ08_04610.
  3-Hydroxy-5-methylhex-4-enoyl-CoA => 5-Methyl-3-oxo-4-hexenoyl-CoA. 3-Hydroxy-5-methylhex-4-enoyl-CoA + NAD+ <=> 5-Methyl-3-oxo-4-hexenoyl-CoA + NADH + H+ (R08094, EC 1.1.1.35). Catalysed by 3-hydroxyacyl-CoA dehydrogenase / enoyl-CoA hydratase / 3-hydroxybutyryl-CoA epimerase: KHQ08_04610.
  cis-2-Methyl-5-isopropylhexa-2,5-dienoyl-CoA => 3-Hydroxy-2,6-dimethyl-5-methylene-heptanoyl-CoA. cis-2-Methyl-5-isopropylhexa-2,5-dienoyl-CoA + H2O <=> 3-Hydroxy-2,6-dimethyl-5-methylene-heptanoyl-CoA (R06411, EC 4.2.1.17). Catalysed by enoyl-CoA hydratase: KHQ08_03470, KHQ08_17805; 3-hydroxyacyl-CoA dehydrogenase / enoyl-CoA hydratase / 3-hydroxybutyryl-CoA epimerase: KHQ08_04610.
  trans-2-Methyl-5-isopropylhexa-2,5-dienoyl-CoA => 3-Hydroxy-2,6-dimethyl-5-methylene-heptanoyl-CoA. trans-2-Methyl-5-isopropylhexa-2,5-dienoyl-CoA + H2O <=> 3-Hydroxy-2,6-dimethyl-5-methylene-heptanoyl-CoA (R06412, EC 4.2.1.17). Catalysed by enoyl-CoA hydratase: KHQ08_03470, KHQ08_17805; 3-hydroxyacyl-CoA dehydrogenase / enoyl-CoA hydratase / 3-hydroxybutyryl-CoA epimerase: KHQ08_04610.
